MapMan bin: Cell cycle organisation > mitosis and meiosis > sister chromatid separation > cohesin establishment > cohesin cofactor (PDS5)
Species: Musa acuminata
Database: MapMan bin assignment (PLAZA 5.0)
Identifier: 13.3.4.3.2
Parent bin: Cell cycle organisation > mitosis and meiosis > sister chromatid separation > cohesin establishment

Genes assigned to this bin (7):
Ma06_g32000, Ma11_g24660, Ma03_g04140, Ma10_g23970, Ma09_g12880, Ma05_g19390, Ma09_g12510
